Organism: Mus musculus
Source: Rat Genome Database disease ontology annotations
Evidence codes: ISO sequence orthology

Genes annotated directly (1):
- Pde6b (phosphodiesterase 6B, cGMP, rod receptor, beta polypeptide): ISO from OMIA PMID:15064680

Disease: cone-rod dystrophy 1
A cone-rod dystrophy that has material basis in variation in the chromosome region 18q21.1-q21.3.
Identifier: DOID:0111009
Synonyms: CORD1; CRD1
Parent terms: is a cone-rod dystrophy
